Exopolysaccharide biosynthesis - Methanosphaera sp. ISO3-F5
KEGG pathway meis00543
Organism: Methanosphaera sp. ISO3-F5 (Prokaryotes > Archaea > Methanobacteriota > Methanosphaera)
Derived from the reference map by orthology, which does not show that the pathway is active here.
Class: Metabolism > Glycan biosynthesis and metabolism

Extracellular polysaccharides or exopolysaccharides (EPS) are diverse macromolecules synthesized by microorganisms and secreted into the surrounding environment. Major parts of biofilms for bacterial communities are formed by exopolysaccharides, such as colonic acid, alginate, Psl polysaccharide, poly-N-acetyl-glucosamine and vibrio polysaccharide. Other examples of EPSs include amylovoran and stewartan in plant-pathogenic bacteria, as well as industrially used xanthan.

Genes:
* cysE (PXD04_07325): serine O-acetyltransferase [K00640; EC 2.3.1.30]
